S-methyl-L-methionine cycle

Organism: Oryza sativa japonica
Source: OryzaCyc PMN 17 (computationally predicted pathway/genome database)

Steps:
1. S-adenosyl-L-methionine + L-methionine => S-adenosyl-L-homocysteine + S-methyl-L-methionine (EC 2.1.1.12; METHIONINE-S-METHYLTRANSFERASE-RXN)
   enzyme: methionine S-methyltransferase, encoded by Os05g0105050, Os05g0105000
   follows step 2
2. L-homocysteine + S-methyl-L-methionine => 2 L-methionine + H+ (EC 2.1.1.10; MMUM-RXN)
   enzyme: homocysteine S-methyltransferase, encoded by Os10g0422200, Os01g0772900, Os12g0607000, Os03g0221200

Genes (6): Os05g0105050, Os05g0105000, Os10g0422200, Os01g0772900, Os12g0607000, Os03g0221200

Identifier: PWY-5441
Pathway class: Metabolite Interconversion

Summary:
Supporting evidence for this pathway in Oryza sativa Japonica Group: This pathway is on the list of Ubiquitous Plant Pathways (UPP) that was generated for the COMET project, which includes pathways that are thought to be present in all or most land plants. All UPP pathways are automatically imported into databases regardless of Pathologic predictions. Summary from MetaCyc: S-methyl-L-methionine (SMM) is synthesized from L-methionine by EC 2.1.1.12 (MMT), an enzyme unique to plants. SMM has been hypothesized to be an essential methyl donor or a transportable form of sulfur, although these roles remain to be tested. The SMM cycle has been hypothesized to rectify overshoots in the conversion of free methionine required for protein biosynthesis to S-adenosyl-L-methionine (SAM) in the SAM cycle (S-adenosyl-L-methionine salvage II) by providing a way to convert the methionine moiety locked up in adenosylmethionine back to free methionine. Alternatively, the SMM cycle has been hypothesized to regulate the cellular SAM level, hence the methylation ratio. Characterization of an Arabidopsis MMT knock-out mutant, which has a significant higher level of SAM content and unaltered free methionine pool, indicates the SMM cycle contributes to regulation of cellular methylation ratio rather than preventing depletion of free methionine. The SMM cycle operates throughout the plant, and consumes half of the adenosylmethionine produced in Arabidopsis leaves.
